A KEGG organism pathway
Organism: Mycolicibacillus koreensis (Prokaryotes > Bacteria > Actinomycetota > Mycolicibacillus)
Genes are placed on KEGG's reference pathway by orthology. The organism may not use every step.

Genes
MKOR_31050: N-acetylmuramoyl-L-alanine amidase [K01448; EC 3.5.1.28]
MKOR_33910: N-acetylmuramoyl-L-alanine amidase [K01448; EC 3.5.1.28]
htrA (MKOR_00840): serine protease HtrA [K04771; EC 3.4.21.107]
ppiA (MKOR_31240): peptidyl-prolyl cis-trans isomerase A [K03767; EC 5.2.1.8]

The pathway described above: Cationic antimicrobial peptide (CAMP) resistance - Mycolicibacillus koreensis
KEGG pathway mkr01503
Class: Human Diseases > Drug resistance: antimicrobial
